Organism: Nitrosospira multiformis ATCC 25196. Proteins placed by automatic annotation (unreviewed entries).

Member: cytochrome-c oxidase (EC 7.1.1.9). Genes: Nmul_A1776 (Q2Y848), Nmul_A0459 (Q2YBV4), Nmul_A0184 (Q2YCM9)
  4 Fe(II)-[cytochrome c] + O2 + 8 H(+)(in) = 4 Fe(III)-[cytochrome c] + 2 H2O + 4 H(+)(out) [RHEA:11436]

Pathway: oxidative phosphorylation (energy metabolism) in Nitrosospira multiformis ATCC 25196.
